Organism: Rattus norvegicus (translated from human by orthology)

Regulation collected from pathway and interaction resources:
Phosphorylation at Tyr83 by Fgfr1 [SIGNOR; PMID 21969607]

Target: Ldha
Identifier: P04642
Protein name: L-lactate dehydrogenase A chain